Photosynthesis > carbon dioxide-bicarbonate interconversion > alpha-type carbonic anhydrase
Davidia involucrata, MapMan bin assignment (PLAZA 5.0)

Identifier: 1.5.1
Parent bin: Photosynthesis > carbon dioxide-bicarbonate interconversion

Genes assigned to this bin (6):
Dinv21201, Dinv31690, Dinv32713, Dinv32714, Dinv37333, Dinv39663
